A KEGG organism pathway
Organism: Pacificitalea manganoxidans (Prokaryotes > Bacteria > Alphaproteobacteria > Pacificitalea)
Derived from the reference map by orthology, which does not show that the pathway is active here.

Reactions
* 5-Oxopentanoate <=> Glutarate. 5-Oxopentanoate + NAD+ + H2O <=> Glutarate + NADH + H+ (R02401, EC 1.2.1.20). Catalysed by succinate-semialdehyde dehydrogenase / glutarate-semialdehyde dehydrogenase: gabD (CBW24_05815), CBW24_10385, CBW24_15195, gabD (CBW24_02815), CBW24_03455.
* Glutarate => Glutaryl-CoA. Glutarate + Succinyl-CoA <=> Glutaryl-CoA + Succinate (R13035, EC 2.8.3.-). Catalysed by glutaryl-CoA transferase: CBW24_11495.
* Glutaryl-CoA => Crotonoyl-CoA. Glutaryl-CoA + Electron-transferring flavoprotein <=> Crotonoyl-CoA + Reduced electron-transferring flavoprotein + CO2 (R02488, EC 1.3.8.6). Catalysed by glutaryl-CoA dehydrogenase: CBW24_11490.
* Crotonoyl-CoA => (S)-3-Hydroxybutanoyl-CoA. (S)-3-Hydroxybutanoyl-CoA <=> Crotonoyl-CoA + H2O (R03026, EC 4.2.1.17). Catalysed by 3-hydroxyacyl-CoA dehydrogenase / enoyl-CoA hydratase / 3-hydroxybutyryl-CoA epimerase: CBW24_02670.
* (S)-3-Hydroxybutanoyl-CoA <=> Acetoacetyl-CoA. (S)-3-Hydroxybutanoyl-CoA + NAD+ <=> Acetoacetyl-CoA + NADH + H+ (R01975, EC 1.1.1.35). Catalysed by 3-hydroxyacyl-CoA dehydrogenase / enoyl-CoA hydratase / 3-hydroxybutyryl-CoA epimerase: CBW24_02670.
* Acetoacetyl-CoA => Acetyl-CoA. 2 Acetyl-CoA <=> CoA + Acetoacetyl-CoA (R00238, EC 2.3.1.9). Catalysed by acetyl-CoA C-acetyltransferase: CBW24_00245, CBW24_01385, CBW24_06960, CBW24_02665, CBW24_16140.
* D-Lysine <=> 6-Amino-2-oxohexanoate (R13034). Catalysed by D-lysine oxidase: CBW24_15815.
* L-Pipecolate => (S)-2,3,4,5-Tetrahydropyridine-2-carboxylate. (S)-2,3,4,5-Tetrahydropyridine-2-carboxylate <=> L-Pipecolate (R08414). Catalysed by L-pipecolate oxidase: CBW24_04155.
* L-2-Aminoadipate 6-semialdehyde <=> L-2-Aminoadipate (R13037). Catalysed by L-aminoadipate-semialdehyde dehydrogenase: CBW24_04150.
* [Dihydrolipoyllysine-residue succinyltransferase] S-glutaryldihydrolipoyllysine => Glutaryl-CoA. Glutaryl-CoA + Enzyme N6-(dihydrolipoyl)lysine <=> CoA + [Dihydrolipoyllysine-residue succinyltransferase] S-glutaryldihydrolipoyllysine (R02571, EC 2.3.1.61). Catalysed by 2-oxoglutarate dehydrogenase E2 component (dihydrolipoamide succinyltransferase): CBW24_13120.
* Enzyme N6-(dihydrolipoyl)lysine => Enzyme N6-(lipoyl)lysine. Enzyme N6-(dihydrolipoyl)lysine + NAD+ <=> Enzyme N6-(lipoyl)lysine + NADH + H+ (R07618, EC 1.8.1.4). Catalysed by dihydrolipoyl dehydrogenase: CBW24_09230, CBW24_08370, CBW24_13135.
* (S)-5-Amino-3-oxohexanoic acid => Acetoacetate + L-3-Aminobutyryl-CoA. (S)-5-Amino-3-oxohexanoic acid + Acetyl-CoA <=> L-3-Aminobutyryl-CoA + Acetoacetate (R10564, EC 2.3.1.247). Catalysed by 3-keto-5-aminohexanoate cleavage enzyme: CBW24_06465.
* D-Lysine <=> 6-Amino-2-oxohexanoate. D-Lysine + 2-Oxo acid <=> 6-Amino-2-oxohexanoate + D-Amino acid (R02851, EC 2.6.1.21). Catalysed by D-alanine transaminase: CBW24_04635.
* 4-Trimethylammoniobutanal => 4-Trimethylammoniobutanoate. 4-Trimethylammoniobutanal + NAD+ + H2O <=> 4-Trimethylammoniobutanoate + NADH + H+ (R03283, EC 1.2.1.3). Catalysed by aldehyde dehydrogenase (NAD+): CBW24_17770, CBW24_11110.

The pathway described above: Lysine degradation - Pacificitalea manganoxidans
KEGG pathway cmag00310
Class: Metabolism > Amino acid metabolism
